1,6-anhydro-N-acetylmuramate degradation in Larkinella arboricola

Class: Amino-sugar metabolism. Proteins placed by automatic annotation (unreviewed entries).

Member: anhydro-N-acetylmuramic acid kinase (EC 2.7.1.170). Genes: anmK (LX87_03040, A0A327WXQ6)
  1,6-anhydro-N-acetyl-beta-muramate + ATP + H2O = N-acetyl-D-muramate 6-phosphate + ADP + H(+) [RHEA:24952]
